# Carbohydrate metabolism > starch metabolism > biosynthesis

Organism: Oryza alta
Source: MapMan bin assignment (PLAZA 5.0)

Carbohydrate metabolism > starch metabolism > biosynthesis > plastidial phosphoglucose isomerase (4):
- GWHGAZTO049003
- GWHGAZTO051831
- GWHGAZTO095638
- GWHGAZTO098240

Carbohydrate metabolism > starch metabolism > biosynthesis > plastidial phosphoglucomutase (1):
- GWHGAZTO060149

Carbohydrate metabolism > starch metabolism > biosynthesis > ADP-glucose pyrophosphorylase (12):
- GWHGAZTO085271
- GWHGAZTO056332
- GWHGAZTO050666
- GWHGAZTO097150
- GWHGAZTO090431
- GWHGAZTO048118
- GWHGAZTO094682
- GWHGAZTO036373
- GWHGAZTO003995
- GWHGAZTO026559
- GWHGAZTO042786
- GWHGAZTO076445

Carbohydrate metabolism > starch metabolism > biosynthesis > starch synthase activities (23):
GWHGAZTO061024, GWHGAZTO068190, GWHGAZTO036775, GWHGAZTO037045, GWHGAZTO004776, GWHGAZTO086502, GWHGAZTO020756, GWHGAZTO085683, GWHGAZTO037669, GWHGAZTO093821, GWHGAZTO008683, GWHGAZTO047039, GWHGAZTO043306, GWHGAZTO057130, GWHGAZTO045567, GWHGAZTO031545, GWHGAZTO090887, GWHGAZTO085918, GWHGAZTO035885, GWHGAZTO021346, GWHGAZTO016471, GWHGAZTO072379, GWHGAZTO084818

Carbohydrate metabolism > starch metabolism > biosynthesis > starch branching enzyme (8):
- GWHGAZTO018792
- GWHGAZTO029413
- GWHGAZTO038736
- GWHGAZTO070415
- GWHGAZTO073302
- GWHGAZTO079099
- GWHGAZTO087435
- GWHGAZTO089312

Carbohydrate metabolism > starch metabolism > biosynthesis > ISA1-ISA2 isoamylase-type starch debranching complex (4):
- GWHGAZTO034666
- GWHGAZTO049364
- GWHGAZTO083571
- GWHGAZTO095986

Identifier: 3.2.2
Parent bin: Carbohydrate metabolism > starch metabolism
Child terms with annotated genes: Carbohydrate metabolism > starch metabolism > biosynthesis > plastidial phosphoglucose isomerase (4); Carbohydrate metabolism > starch metabolism > biosynthesis > plastidial phosphoglucomutase (1); Carbohydrate metabolism > starch metabolism > biosynthesis > ADP-glucose pyrophosphorylase (12); Carbohydrate metabolism > starch metabolism > biosynthesis > starch synthase activities (23); Carbohydrate metabolism > starch metabolism > biosynthesis > starch branching enzyme (8); Carbohydrate metabolism > starch metabolism > biosynthesis > ISA1-ISA2 isoamylase-type starch debranching complex (4)
